Organism: Glycine max
Source: MapMan bin assignment (MapMan store resource 533)

Catalytic subunit (4):
- AHAS3 (acetohydroxy acid synthetase)
- LOC100782250 (acetolactate synthase 1, chloroplastic)
- LOC100783934 (acetolactate synthase 2, chloroplastic)
- LOC100798203 (acetolactate synthase 3, chloroplastic)

Regulatory subunit (2):
- LOC100810297 (acetolactate synthase small subunit 2, chloroplastic)
- LOC100779210 (acetolactate synthase small subunit 2, chloroplastic)

MapMan bin: Amino acid metabolism > pyruvate group amino acid biosynthesis > pyruvate-derived amino acids > acetolactate synthase complex
Identifier: 4.3.2.1
Parent bin: Amino acid metabolism > pyruvate group amino acid biosynthesis > pyruvate-derived amino acids
Child terms with annotated genes: Amino acid metabolism > pyruvate group amino acid biosynthesis > pyruvate-derived amino acids > acetolactate synthase complex > catalytic subunit (4); Amino acid metabolism > pyruvate group amino acid biosynthesis > pyruvate-derived amino acids > acetolactate synthase complex > regulatory subunit (2)
